A KEGG organism pathway
Organism: Blochmannia endosymbiont of Colobopsis nipponica (Prokaryotes > Bacteria > Enterobacteria > Blochmanniella)
The steps and any description are KEGG's general ones. This genome's genes are matched to them by orthology.

Reaction sequence 1 (genes listed for only part of it)
1. L-Aspartate => 4-Phospho-L-aspartate. ATP + L-Aspartate <=> ADP + 4-Phospho-L-aspartate (R00480, EC 2.7.2.4). Catalysed by bifunctional aspartokinase / homoserine dehydrogenase 1: thrA (GN160_01655).
2. 4-Phospho-L-aspartate => L-Aspartate 4-semialdehyde. L-Aspartate 4-semialdehyde + Orthophosphate + NADP+ <=> 4-Phospho-L-aspartate + NADPH + H+ (R02291, EC 1.2.1.11). Catalysed by aspartate-semialdehyde dehydrogenase: asd (GN160_02535), asd (GN160_02610).
3. L-Aspartate 4-semialdehyde => (2S,4S)-4-Hydroxy-2,3,4,5-tetrahydrodipicolinate. L-Aspartate 4-semialdehyde + Pyruvate <=> (2S,4S)-4-Hydroxy-2,3,4,5-tetrahydrodipicolinate + H2O (R10147, EC 4.3.3.7). Catalysed by 4-hydroxy-tetrahydrodipicolinate synthase: dapA (GN160_02925).
4. (2S,4S)-4-Hydroxy-2,3,4,5-tetrahydrodipicolinate => 2,3,4,5-Tetrahydrodipicolinate. 2,3,4,5-Tetrahydrodipicolinate + NAD+ + H2O <=> (2S,4S)-4-Hydroxy-2,3,4,5-tetrahydrodipicolinate + NADH + H+ (R04198, EC 1.17.1.8). Catalysed by 4-hydroxy-tetrahydrodipicolinate reductase: GN160_01605. Alternatively: 2,3,4,5-Tetrahydrodipicolinate + NADP+ + H2O <=> (2S,4S)-4-Hydroxy-2,3,4,5-tetrahydrodipicolinate + NADPH + H+ (R04199, EC 1.17.1.8). Catalysed by 4-hydroxy-tetrahydrodipicolinate reductase: GN160_01605.
5. 2,3,4,5-Tetrahydrodipicolinate => N-Succinyl-2-L-amino-6-oxoheptanedioate. Succinyl-CoA + 2,3,4,5-Tetrahydrodipicolinate + H2O <=> CoA + N-Succinyl-2-L-amino-6-oxoheptanedioate (R04365, EC 2.3.1.117). Catalysed by 2,3,4,5-tetrahydropyridine-2,6-dicarboxylate N-succinyltransferase: dapD (GN160_00885).
6. N-Succinyl-2-L-amino-6-oxoheptanedioate <=> N-Succinyl-LL-2,6-diaminoheptanedioate. Reaction R04475. No gene is listed for this step.
7. N-Succinyl-LL-2,6-diaminoheptanedioate => LL-2,6-Diaminoheptanedioate. N-Succinyl-LL-2,6-diaminoheptanedioate + H2O <=> Succinate + LL-2,6-Diaminoheptanedioate (R02734, EC 3.5.1.18). Catalysed by succinyl-diaminopimelate desuccinylase: dapE (GN160_02930).
8. LL-2,6-Diaminoheptanedioate <=> meso-2,6-Diaminoheptanedioate (R02735, EC 5.1.1.7). Catalysed by diaminopimelate epimerase: dapF (GN160_02510), dapF (GN160_02585).
9. meso-2,6-Diaminoheptanedioate => L-Lysine. meso-2,6-Diaminoheptanedioate <=> L-Lysine + CO2 (R00451, EC 4.1.1.20). Catalysed by diaminopimelate decarboxylase: lysA (GN160_00895).

Further reactions
- meso-2,6-Diaminoheptanedioate => UDP-N-acetylmuramoyl-L-alanyl-gamma-D-glutamyl-meso-2,6-diaminopimelate. ATP + UDP-N-acetylmuramoyl-L-alanyl-D-glutamate + meso-2,6-Diaminoheptanedioate <=> ADP + Orthophosphate + UDP-N-acetylmuramoyl-L-alanyl-gamma-D-glutamyl-meso-2,6-diaminopimelate (R02788, EC 6.3.2.13). Catalysed by UDP-N-acetylmuramoyl-L-alanyl-D-glutamate--2,6-diaminopimelate ligase: murE (GN160_01525).
- UDP-N-acetylmuramoyl-L-alanyl-gamma-D-glutamyl-meso-2,6-diaminopimelate => UDP-N-acetylmuramoyl-L-alanyl-D-glutamyl-6-carboxy-L-lysyl-D-alanyl-D-alanine. ATP + UDP-N-acetylmuramoyl-L-alanyl-gamma-D-glutamyl-meso-2,6-diaminopimelate + D-Alanyl-D-alanine <=> ADP + Orthophosphate + UDP-N-acetylmuramoyl-L-alanyl-D-glutamyl-6-carboxy-L-lysyl-D-alanyl-D-alanine (R04617, EC 6.3.2.10). Catalysed by UDP-N-acetylmuramoyl-tripeptide--D-alanyl-D-alanine ligase: murF (GN160_01520).
- L-Homoserine <=> L-Aspartate 4-semialdehyde. L-Homoserine + NAD+ <=> L-Aspartate 4-semialdehyde + NADH + H+ (R01773, EC 1.1.1.3). Catalysed by bifunctional aspartokinase / homoserine dehydrogenase 1: thrA.
- L-Homoserine <=> L-Aspartate 4-semialdehyde. L-Homoserine + NADP+ <=> L-Aspartate 4-semialdehyde + NADPH + H+ (R01775, EC 1.1.1.3). Catalysed by bifunctional aspartokinase / homoserine dehydrogenase 1: thrA.

Compounds on the reference map, across all species
Acetyl-CoA; 2-Oxoglutarate; L-Lysine; L-Aspartate; L-Homoserine; 2-Oxoadipate; L-Aspartate 4-semialdehyde; N6-(L-1,3-Dicarboxypropyl)-L-lysine; LL-2,6-Diaminoheptanedioate; meso-2,6-Diaminoheptanedioate; L-2-Aminoadipate; (R)-2-Hydroxybutane-1,2,4-tricarboxylate; 4-Phospho-L-aspartate; L-2-Amino-6-oxoheptanedioate; 2,3,4,5-Tetrahydrodipicolinate; (Z)-But-1-ene-1,2,4-tricarboxylate; L-2-Aminoadipate 6-semialdehyde; N6-Acetyl-LL-2,6-diaminoheptanedioate; N-Succinyl-LL-2,6-diaminoheptanedioate; N-Succinyl-2-L-amino-6-oxoheptanedioate; UDP-N-acetylmuramoyl-L-alanyl-gamma-D-glutamyl-meso-2,6-diaminopimelate; UDP-N-acetylmuramoyl-L-alanyl-D-glutamyl-6-carboxy-L-lysyl-D-alanyl-D-alanine; alpha-Aminoadipoyl-S-acyl enzyme; N-Acetyl-L-2-amino-6-oxopimelate; L-2-Aminoadipate adenylate; Homoisocitrate; L-Pyrrolysine; LysW-gamma-L-alpha-aminoadipate; LysW-gamma-L-alpha-aminoadipyl 6-phosphate; LysW-gamma-L-alpha-aminoadipate 6-semialdehyde; LysW-gamma-L-lysine; (2S,4S)-4-Hydroxy-2,3,4,5-tetrahydrodipicolinate; (2R,3R)-3-Methylornithine; (2R,3R)-3-Methylornithinyl-N6-lysine; (2R,3R)-3-Methylglutamyl-5-semialdehyde-N6-lysine

This pathway is Lysine biosynthesis - Blochmannia endosymbiont of Colobopsis nipponica.
KEGG pathway bec00300
Class: Metabolism > Amino acid metabolism

Related pathways
- Glycolysis / Gluconeogenesis; Citrate cycle (TCA cycle); Alanine, aspartate and glutamate metabolism; Glycine, serine and threonine metabolism; Lysine degradation; Peptidoglycan biosynthesis; Pyruvate metabolism
